Organism: Citrullus lanatus subsp. vulgaris cv. Charleston Gray
Source: WatermelonCyc enzyme list, placed on PMN pathways by enzyme name (computationally predicted pathway/genome database)

Steps:
1. (S)-(+)-allantoin + H2O => H+ + allantoate (EC 3.5.2.5)
   enzyme: allantoinase, encoded by CLCG03G005950
2. H2O + allantoate => (S)-ureidoglycolate + urea (EC 3.5.3.4)
   no enzyme is linked to this step in the database

Genes (1): CLCG03G005950

The pathway described above is: allantoin degradation to ureidoglycolate I (urea producing)

Identifier: PWY-5697
Pathway class: Allantoin Degradation
Evidence in the reference record: computational

Summary (from the reference record of this pathway):
Many organisms that degrade (S)-(+)-allantoin do so with the concomitant production of urea. There are two steps in which urea can form during allantoin degradation, and the first of them is the conversion of allantoate to (S)-ureidoglycolate (other organisms can perform this conversion with production of ammonia, see allantoin degradation to ureidoglycolate II (ammonia producing)). The enzyme responsible for this reaction is allantoicase, also known as allantoate amidinohydrolase. The urea that is formed is usually broken down to ammonia, either directly, by the enzyme urease, or in two steps, via the intermediate urea-1-carboxylate (see Urea Degradation).
